Pathway: Efferocytosis - Phocoena sinus (vaquita)
KEGG pathway psiu04148
Organism: Phocoena sinus (vaquita) (Eukaryotes > Animals > Mammals > Artiodactyla)
Derived from the reference map by orthology, which does not show that the pathway is active here.
Class: Cellular Processes > Transport and catabolism

Interactions and regulation (reference wiring, genes placed by orthology):
* CASP3 activates XKR9 group (XKR9, XKR7, XKR4, XKR6).
* CASP3 inhibits ATP8A2 group (ATP8A2, ATP8A1, ATP11A, ATP11C, ATP11B).
* XKR9 group binds BSG.
* XKR9 group changes state to Phosphatidylserine.
* Phosphatidylserine binds MFGE8, GAS6, PROS1, ADGRB1, TIMD4/116751403 [HAVCR1], AGER and STAB1/STAB2.
* MFGE8 binds ITGAV.
* ITGAV binds ITGB3/ITGB5.
* ITGB3/ITGB5 binds PTK2.
* PTK2 phosphorylates BCAR1.
* BCAR1 binds CRKL/CRK.
* CRKL/CRK activates DOCK1 by binding.
* DOCK1 activates RAC1/116761737 [RAC1].
* RAC1/116761737 [RAC1] activates ABCA1.
* GAS6 binds MERTK, AXL and TYRO3.
* MERTK indirectly activates MAPK1/MAPK3.
* MAPK1/MAPK3 indirectly induces expression of PTGS2 and ATP2A2/ATP2A1/ATP2A3.
* PTGS2 indirectly activates Prostaglandin E2.
* Prostaglandin E2 activates PTGER2/PTGER4.
* PTGER2/PTGER4 indirectly activates CREB1.
* CREB1 induces expression of TGFB1.
* ATP2A2/ATP2A1/ATP2A3 indirectly inhibits CAMK2G group (CAMK2G, CAMK2A, CAMK2D, CAMK2B).
* CAMK2G group phosphorylates MAPK12 group (MAPK12, MAPK11, MAPK13, MAPK14).
* MAPK12 group phosphorylates MAPKAPK2.
* MAPKAPK2 changes state to ALOX5 (phosphorylation).
* AXL binds ELMO1.
* ELMO1 binds DOCK1.
* TYRO3 binds ELMO1.
* PROS1 binds MERTK and TYRO3.
* ADGRB1 binds ELMO1.
* TIMD4/116751403 [HAVCR1] activates RAC1/116761737 [RAC1].
* AGER binds RAC1/116761737 [RAC1].
* STAB1/STAB2 binds GULP1.
* GULP1 activates RAC1/116761737 [RAC1].
* ATP8A2 group binds CDC50B/CDC50A/116753454 [TMEM30].
* ATP8A2 group changes state to Phosphatidylserine.
* ATP binds P2RY2/P2RY6/P2RY12.
* UTP binds P2RY2/P2RY6/P2RY12.
* Sphingosine 1-phosphate binds S1PR1.
* S1PR1 activates NFATC2 group (NFATC2, NFATC1, NFATC3, NFATC4).
* NFATC2 group induces expression of HIF1A/ARNT.
* HIF1A/ARNT induces expression of EPO.
* EPO binds EPOR.
* EPOR activates JAK2.
* JAK2 phosphorylates MAPK1/MAPK3.
* MAPK1/MAPK3 activates CEBPB.
* CEBPB induces expression of PPARG.
* PPARG binds RXRA.
* PPARG induces expression of MERTK, GAS6, MFGE8 and 116759325 [CD36]/116759529 [CD36].
* CX3CL1 binds CX3CR1.
* CX3CR1 indirectly induces expression of MERTK.
* THBS1 binds 116759325 [CD36]/116759529 [CD36].
* 116759325 [CD36]/116759529 [CD36] indirectly activates MAP2K1/MAP2K2.
* MAP2K1/MAP2K2 phosphorylates MAPK1/MAPK3.
* ANO6 group (ANO6, ANO3, ANO4, ANO5, ANO7, ANO9) changes state to Phosphatidylserine.
* CALR binds LRP1 and C1QA/C1QB/C1QC.
* C1QA/C1QB/C1QC binds LRP1 and SCARF1.
* LRP1 binds GULP1.
* SCARF1 binds GULP1.
* CD47 binds SIRPA/116739797 [SIRPA_B1_G].
* SIRPA/116739797 [SIRPA_B1_G] activates PTPN6, PTPN11/116744012 [PTPN11], SIGLEC10 and PECAM1.
* SIGLEC10 activates PTPN6 and PTPN11/116744012 [PTPN11].
* PECAM1 activates PTPN6.
* CD24 binds SIGLEC10.
* PECAM1 binds PECAM1.
* ADAM17/ADAM10/ADAM9 inhibits MERTK.
* MEGF11/MEGF10 binds C1QA/C1QB/C1QC and GULP1.
* RAB5A/RAB5B/RAB5C binds TGFBRAP1 group (TGFBRAP1, VPS8, VPS11, VPS16, VPS18, VPS33A).
* S-Adenosyl-L-methionine activates DNMT3A.
* DNMT3A indirectly inhibits DUSP5 group (DUSP5, DUSP4, DUSP8, DUSP16, DUSP7, DUSP2).
* DUSP5 group inhibits MAPK1/MAPK3.
* NAD+ activates SIRT1.
* SIRT1 activates PBX1.
* PBX1 induces expression of IL10.
* SLC66A1 changes state to L-Arginine.
* VPS11 group (VPS11, VPS16, VPS18, VPS33A, VPS39, VPS41) binds RAB7A/RAB7B.
* LIPA activates NR1H3/NR1H2 and PPARD/PPARG.
* NR1H3/NR1H2 induces expression of ALOX15, ABCA1 and TGFB1.
* PLA2G15 activates PPARD/PPARG.

Genes:
* 116744331: cytochrome b-c1 complex subunit Rieske, mitochondrial [K00411; EC 7.1.1.8]
* ALOX15 (116745707): LOW QUALITY PROTEIN: arachidonate 15-lipoxygenase [K00460; EC 1.13.11.33]
* ALOX5 (116741371): arachidonate 5-lipoxygenase isoform X1 [K00461; EC 1.13.11.34]
* LIPA (116741215): lysosomal acid lipase/cholesteryl ester hydrolase [K01052; EC 3.1.1.13]
* CASP1 (116758539): caspase-1 isoform X1 [K01370; EC 3.4.22.36]
* ARG2 (116748689): arginase-2, mitochondrial [K01476; EC 3.5.3.1]
* ARG1 (116763405): arginase-1 [K01476; EC 3.5.3.1]
* 116749236: LOW QUALITY PROTEIN: ornithine decarboxylase-like [K01581; EC 4.1.1.17]
* ODC1 (116764275): ornithine decarboxylase [K01581; EC 4.1.1.17]
* CASP3 (116746660): caspase-3 [K02187; EC 3.4.22.56]
* PANX1 (116758571): pannexin 1 [K03443]
* PROS1 (116753670): protein S [K03908]
* C1QA (116757603): complement C1q subcomponent subunit A [K03986]
* C1QB (116744455): complement C1q subcomponent subunit B [K03987]
* C1QC (116744747): complement C1q subcomponent subunit C [K03988]
* CX3CR1 (116762883): CX3C chemokine receptor 1 [K04192]
* PTGER2 (116749424): prostaglandin E2 receptor EP2 subtype [K04259]
* PTGER4 (116751415): prostaglandin E2 receptor EP4 subtype [K04261]
* P2RY2 (116757536): P2Y purinoceptor 2 [K04269]
* P2RY6 (116757537): P2Y purinoceptor 6 [K04272]
* S1PR1 (116763398): sphingosine 1-phosphate receptor 1 isoform X1 [K04288]
* P2RY12 (116752579): P2Y purinoceptor 12 [K04298]
* MAP2K1 (116747589): LOW QUALITY PROTEIN: dual specificity mitogen-activated protein kinase kinase 1 [K04368; EC 2.7.12.2]
* MAP2K2 (116751189): dual specificity mitogen-activated protein kinase kinase 2 [K04369; EC 2.7.12.2]
* MAPK1 (116738910): mitogen-activated protein kinase 1 [K04371; EC 2.7.11.24]
* MAPK3 (116740620): mitogen-activated protein kinase 3 isoform X1 [K04371; EC 2.7.11.24]
* RAC1 (116739565): ras-related C3 botulinum toxin substrate 1 [K04392]
* 116761737: LOW QUALITY PROTEIN: ras-related C3 botulinum toxin substrate 1-like [K04392]
* CASP7 (116742039): caspase-7 isoform X1 [K04397; EC 3.4.22.60]
* CRKL (116738862): crk-like protein [K04438]
* CRK (116745432): adapter molecule crk isoform X1 [K04438]
* MAPK12 (116760605): mitogen-activated protein kinase 12 isoform X1 [K04441; EC 2.7.11.24]
* MAPK11 (116760782): mitogen-activated protein kinase 11 isoform X1 [K04441; EC 2.7.11.24]
* MAPK13 (116762796): mitogen-activated protein kinase 13 isoform X1 [K04441; EC 2.7.11.24]
* MAPK14 (116762798): mitogen-activated protein kinase 14 isoform X1 [K04441; EC 2.7.11.24]
* MAPKAPK2 (116751460): MAP kinase-activated protein kinase 2 [K04443; EC 2.7.11.1]
* NFATC1 (116765202): nuclear factor of activated T-cells, cytoplasmic 1 isoform X1 [K04446]
* JAK2 (116755422): tyrosine-protein kinase JAK2 isoform X1 [K04447; EC 2.7.10.2]
* DUSP5 (116741806): dual specificity protein phosphatase 5 [K04459; EC 3.1.3.16, 3.1.3.48]
* DUSP4 (116746810): dual specificity protein phosphatase 4 isoform X1 [K04459; EC 3.1.3.16, 3.1.3.48]
* DUSP8 (116758577): dual specificity protein phosphatase 8 isoform X1 [K04459; EC 3.1.3.16, 3.1.3.48]
* DUSP16 (116760383): dual specificity protein phosphatase 16 [K04459; EC 3.1.3.16, 3.1.3.48]
* DUSP7 (116761883): dual specificity protein phosphatase 7 [K04459; EC 3.1.3.16, 3.1.3.48]
* DUSP2 (116764753): dual specificity protein phosphatase 2 [K04459; EC 3.1.3.16, 3.1.3.48]
* PPARD (116762004): peroxisome proliferator-activated receptor delta [K04504]
* CAMK2G (116741278): calcium/calmodulin-dependent protein kinase type II subunit gamma isoform X1 [K04515; EC 2.7.11.17]
* CAMK2A (116751381): calcium/calmodulin-dependent protein kinase type II subunit alpha isoform X1 [K04515; EC 2.7.11.17]
* CAMK2D (116754119): calcium/calmodulin-dependent protein kinase type II subunit delta isoform X1 [K04515; EC 2.7.11.17]
* CAMK2B (116759635): calcium/calmodulin-dependent protein kinase type II subunit beta [K04515; EC 2.7.11.17]
* LRP1 (116760268): low-density lipoprotein receptor-related protein 1 (alpha-2-macroglobulin receptor) [K04550]
* ADGRB1 (116742740): adhesion G protein-coupled receptor B1 [K04596]
* SPHK2 (116743941): sphingosine kinase 2 isoform X1 [K04718; EC 2.7.1.91]
* SPHK1 (116746005): sphingosine kinase 1 isoform X1 [K04718; EC 2.7.1.91]
* EPOR (116751362): erythropoietin receptor isoform X1 [K05079]
* AXL (116743545): tyrosine-protein kinase receptor UFO isoform X1 [K05115; EC 2.7.10.1]
* TYRO3 (116749830): tyrosine-protein kinase receptor TYRO3 [K05116; EC 2.7.10.1]
* MERTK (116764712): tyrosine-protein kinase Mer [K05117; EC 2.7.10.1]
* EPO (116740523): erythropoietin [K05437]
* IL10 (116757459): interleukin-10 [K05443]
* GAS6 (116743336): growth arrest-specific 6 [K05464]
* CX3CL1 (116744478): fractalkine [K05508]
* ABCA1 (116755343): ATP-binding cassette, subfamily A (ABC1), member 1 [K05641]
* PTPN6 (116760131): tyrosine-protein phosphatase non-receptor type 6 [K05697; EC 3.1.3.48]
* PTK2 (116742653): LOW QUALITY PROTEIN: focal adhesion kinase 1 [K05725; EC 2.7.10.2]
* BCAR1 (116744074): breast cancer anti-estrogen resistance protein 1 isoform X1 [K05726]
* ATP2A2 (116738913): sarcoplasmic/endoplasmic reticulum calcium ATPase 2 isoform X1 [K05853; EC 7.2.2.10]
* ATP2A1 (116740335): sarcoplasmic/endoplasmic reticulum calcium ATPase 1 [K05853; EC 7.2.2.10]
* ATP2A3 (116745111): sarcoplasmic/endoplasmic reticulum calcium ATPase 3 isoform X1 [K05853; EC 7.2.2.10]
* CREB1 (116756730): cyclic AMP-responsive element-binding protein 1 isoform X1 [K05870]
* ADAM17 (116763969): LOW QUALITY PROTEIN: disintegrin and metalloproteinase domain-containing protein 17 [K06059; EC 3.4.24.86]
* PLA2G15 (116744255): group XV phospholipase A2 isoform X1 [K06129; EC 3.1.1.5]
* 116759325: platelet glycoprotein 4-like isoform X1 [K06259]
* 116759529: platelet glycoprotein 4 [K06259]
* CD47 (116752792): leukocyte surface antigen CD47 isoform X1 [K06266]
* CD24 (116748091): signal transducer CD24 [K06469]
* PECAM1 (116745355): platelet endothelial cell adhesion molecule isoform X1 [K06471]
* ITGAV (116757071): integrin alpha-V isoform X1 [K06487]
* ITGB3 (116746035): integrin beta-3 [K06493]
* BSG (116750861): basigin isoform X1 [K06535]
* SIRPA (116739680): signal-regulatory protein alpha/beta1/gamma [K06551]
* 116739797: signal-regulatory protein alpha/beta1/gamma [K06551]
* ITGB5 (116752555): integrin beta-5 isoform X1 [K06588]
* ADAM10 (116748974): disintegrin and metalloproteinase domain-containing protein 10 isoform X1 [K06704; EC 3.4.24.81]
* SIGLEC10 (116743764): sialic acid binding Ig-like lectin 10 [K06749]
* ADAM9 (116746811): disintegrin and metalloproteinase domain-containing protein 9 [K06834; EC 3.4.24.-]
* 116744012: tyrosine-protein phosphatase non-receptor type 11-like isoform X1 [K07293; EC 3.1.3.48]
* PTPN11 (116765123): tyrosine-protein phosphatase non-receptor type 11 isoform X1 [K07293; EC 3.1.3.48]
* SLC2A1 (116750851): solute carrier family 2, facilitated glucose transporter member 1 isoform X1 [K07299]
* RAB14 (116754934): ras-related protein Rab-14 isoform X1 [K07881]
* RAB5A (116753147): ras-related protein Rab-5A isoform X1 [K07887]
* RAB5B (116760342): ras-related protein Rab-5B isoform X1 [K07888]
* RAB5C (116744981): ras-related protein Rab-5C [K07889]
* RAB7A (116761880): ras-related protein Rab-7a [K07897; EC 3.6.5.2]
* RAB7B (116741585): LOW QUALITY PROTEIN: ras-related protein Rab-7b [K07898]
* RAB17 (116756687): ras-related protein Rab-17 [K07909]
* CALR (116751979): calreticulin isoform X1 [K08057]
* 116743783: monocarboxylate transporter 1-like isoform X1 [K08179]
* 116762512: monocarboxylate transporter 1 isoform X1 [K08179]
* HIF1A (116748866): hypoxia-inducible factor 1-alpha isoform X1 [K08268]
* GPR132 (116749652): G protein-coupled receptor 132 [K08426]
* RXRA (116755213): retinoic acid receptor RXR-alpha isoform X1 [K08524]
* PPARG (116762744): peroxisome proliferator-activated receptor gamma isoform X1 [K08530]
* NR1H2 (116743802): oxysterols receptor LXR-beta isoform X1 [K08535]
* NR1H3 (116757746): oxysterols receptor LXR-alpha isoform X1 [K08536]
* CPT1A (116757410): carnitine O-palmitoyltransferase 1, liver isoform isoform X1 [K08765; EC 2.3.1.21]
* ARNT (116750338): aryl hydrocarbon receptor nuclear translocator isoform X1 [K09097]
* PBX1 (116762754): pre-B-cell leukemia transcription factor 1 isoform X1 [K09355]
* CEBPB (116739921): CCAAT/enhancer-binding protein beta [K10048]
* CH25H (116741626): cholesterol 25-hydroxylase [K10223; EC 1.14.99.38]
* SIRT1 (116741518): NAD-dependent protein deacetylase sirtuin-1 isoform X1 [K11411; EC 2.3.1.286]
* PTGS2 (116759534): prostaglandin G/H synthase 2 [K11987; EC 1.14.99.1]
* ELMO1 (116759324): engulfment and cell motility protein 1 [K12366]
* 116759483: LOW QUALITY PROTEIN: serine/threonine-protein kinase Sgk1-like [K13302; EC 2.7.11.1]
* 116763384: serine/threonine-protein kinase Sgk1 isoform X1 [K13302; EC 2.7.11.1]
* TGFB1 (116743550): transforming growth factor beta-1 proprotein isoform X1 [K13375]
* DOCK1 (116741200): LOW QUALITY PROTEIN: dedicator of cytokinesis protein 1 [K13708]
* ATP8A2 (116743325): phospholipid-transporting ATPase IB [K14802; EC 7.6.2.1]
* ATP8A1 (116754163): phospholipid-transporting ATPase IA isoform X1 [K14802; EC 7.6.2.1]
* PLA2G6 (116760680): 85/88 kDa calcium-independent phospholipase A2 isoform X1 [K16343; EC 3.1.1.4]
* THBS1 (116748587): LOW QUALITY PROTEIN: thrombospondin-1 [K16857]
* MFGE8 (116748460): lactadherin isoform X1 [K17253]
* NFATC2 (116740306): nuclear factor of activated T-cells, cytoplasmic 2 isoform X1 [K17332]
* NFATC3 (116744362): nuclear factor of activated T-cells, cytoplasmic 3 isoform X1 [K17333]
* NFATC4 (116749495): nuclear factor of activated T-cells, cytoplasmic 4 isoform X1 [K17334]
* DNMT3A (116764100): DNA (cytosine-5)-methyltransferase 3A isoform X1 [K17398; EC 2.1.1.37]
* STAB2 (116761365): stabilin-2 [K19013]
* STAB1 (116761680): stabilin-1 [K19020]
* ANO5 (116758147): anoctamin-5 [K19480]
* ANO3 (116757911): anoctamin-3 [K19498]
* ANO4 (116761269): anoctamin-4 [K19499]
* ANO6 (116760292): anoctamin-6 [K19500]
* ANO7 (116756778): anoctamin-7 [K19501]
* ANO9 (116757948): anoctamin-9 [K19503]
* CPT1B (116760572): carnitine O-palmitoyltransferase 1, muscle isoform isoform X1 [K19523; EC 2.3.1.21]
* CPT1C (116744394): carnitine O-palmitoyltransferase 1, brain isoform isoform X1 [K19524; EC 2.3.1.21]
* AGER (116762482): receptor for advanced glycosylation end products [K19722]
* TGFBRAP1 (116764280): vacuolar protein sorting-associated protein 3 [K20177]
* VPS8 (116753178): vacuolar protein sorting-associated protein 8 [K20178]
* VPS11 (116758728): vacuolar protein sorting-associated protein 11 [K20179]
* VPS16 (116740274): vacuolar protein sorting-associated protein 16 [K20180]
* VPS18 (116749019): vacuolar protein sorting-associated protein 18 [K20181]
* VPS33A (116738848): vacuolar protein sorting-associated protein 33A [K20182]
* VPS39 (116749059): Vam6/Vps39-like protein vacuolar protein sorting-associated protein 39 [K20183]
* VPS41 (116759404): vacuolar protein sorting-associated protein 41 [K20184]
* 116751403: hepatitis A virus cellular receptor 1 [K20413]
* GULP1 (116756667): PTB domain-containing engulfment adapter protein 1 [K23285]
* SLC66A1 (116741563): solute carrier family 66 (lysosomal lysine-arginine transporter), member 1 [K23678]
* MEGF11 (116748452): multiple epidermal growth factor-like domains protein 10/11 [K24068]
* MEGF10 (116751640): multiple epidermal growth factor-like domains protein 10/11 [K24068]
* SCARF1 (116746133): scavenger receptor class F member 1 [K24318]
* XKR7 (116740844): XK-related protein 4/6/7 [K26811]
* XKR4 (116742493): XK-related protein 4/6/7 [K26811]
* XKR6 (116756106): XK-related protein 4/6/7 [K26811]
* XKR9 (116742591): XK-related protein 9 [K26814]
* ATP11A (116742985): probable phospholipid-transporting ATPase IH isoform X1 [K26934; EC 7.6.2.1]
* ATP11C (116747586): phospholipid-transporting ATPase IG isoform X1 [K26934; EC 7.6.2.1]
* ATP11B (116752956): LOW QUALITY PROTEIN: probable phospholipid-transporting ATPase IF [K26934; EC 7.6.2.1]
* CDC50B (116746717): cell cycle control protein 50 [K26935]
* 116753454: cell cycle control protein 50 [K26935]
* CDC50A (116763492): cell cycle control protein 50 [K26935]
* TIMD4 (116751442): T-cell immunoglobulin and mucin domain-containing protein 4 [K26936]
